# Phosphonate and phosphinate metabolism - Hibiscus syriacus (Rose-of-Sharon)
KEGG pathway hsyr00440
Organism: Hibiscus syriacus (Rose-of-Sharon) (Eukaryotes > Plants > Eudicots > Mallow family)
The steps and any description are KEGG's general ones. This genome's genes are matched to them by orthology.
Class: Metabolism > Metabolism of other amino acids

Natural products containing carbon-phosphorous bonds, so-called C-P compounds, are derivatives of phosphonate and phosphinate with substitution of alkyl group for hydrogen of phosphorus-hydrogen bonds. C-P compounds have been found in many organisms, but only protists and bacteria, mostly Actinobacteria, have biosynthetic capacity. A common reaction in the biosynthetic pathway is C-P bond forming reaction from phosphoenolpyruvate (PEP) to phosphonopyruvate (PnPy) catalyzed by PEP phosphomutase. 2-Aminoethylphosphonate (AEP) is the most abundant C-P compound in the natural world. AEP derivatives include phosphonoprotein, phosphonoglycan, and phosphonolipid. Other known C-P compounds are bioactive substances used in medicine (antibiotics) and agriculture (herbicide) such as fosfomycin, FR-33289, rhizocticin, and bialaphos.

Reactions:
* 2-Aminoethylphosphonate => CMP-2-aminoethylphosphonate. CTP + 2-Aminoethylphosphonate <=> Diphosphate + CMP-2-aminoethylphosphonate (R04247, EC 2.7.7.14). Catalysed by ethanolamine-phosphate cytidylyltransferase: 120117768, 120161949, 120164749, 120165182, 120166339, 120212050.
* CMP-2-aminoethylphosphonate => Diacylglyceryl-2-aminoethylphosphonate. CMP-2-aminoethylphosphonate + 1,2-Diacyl-sn-glycerol <=> CMP + Diacylglyceryl-2-aminoethylphosphonate (R04920, EC 2.7.8.1). Catalysed by ethanolaminephosphotransferase: 120118246, 120150486, 120183275, 120184310, 120197147, 120197508.
* N-Trimethyl-2-aminoethylphosphonate => CMP-N-trimethyl-2-aminoethylphosphonate. CTP + N-Trimethyl-2-aminoethylphosphonate <=> Diphosphate + CMP-N-trimethyl-2-aminoethylphosphonate (R02590, EC 2.7.7.15). Catalysed by choline-phosphate cytidylyltransferase: 120130936, 120133111, 120153160, 120164255, 120165990, 120206917.
